Glycolysis in Kinneretia DAIF2

Genome GCF_015624425.1 (Betaproteobacteria); 11 of 18 orthologous groups present.

- Glk, Glucokinase (COG0837; EC 2.7.1.2): G8A07_RS17740 (WP_195793333.1, 332 aa)
- Pgi, Glucose-6-phosphate isomerase (COG0166; EC 5.3.1.9): G8A07_RS06170 (WP_195796199.1, 540 aa)
- PfkA, 6-phosphofructokinase, ATP- or PPi-dependent (COG0205; EC 2.7.1.11;EC 2.7.1.90): G8A07_RS11480 (WP_195797115.1, 340 aa), G8A07_RS23660 (WP_195794376.1, 405 aa)
- RbsK, 6-phosphofructokinase, ribokinase family (COG0524; EC 2.7.1.11): G8A07_RS03665 (WP_195795764.1, 364 aa), G8A07_RS09010 (WP_195796682.1, 322 aa), G8A07_RS11120 (WP_195797059.1, 302 aa), G8A07_RS12920 (WP_195797377.1, 314 aa)
- Fba, Fructose bisphosphate aldolase, class II (COG0191; EC 4.1.2.13): G8A07_RS04695 (WP_195795940.1, 354 aa)
- TpiA, Triosephosphate isomerase (COG0149; EC 5.3.1.1): G8A07_RS16045 (WP_195793038.1, 246 aa)
- GapA, Glyceraldehyde-3-phosphate dehydrogenase (COG0057; EC 1.2.1.12): G8A07_RS25405 (WP_195794688.1, 332 aa)
- Pgk, 3-phosphoglycerate kinase (COG0126; EC 2.7.2.3): G8A07_RS04670 (WP_195795936.1, 397 aa)
- GpmA, Phosphoglycerate mutase, BPG-dependent (COG0588; EC 5.4.2.11): G8A07_RS06765 (WP_195796297.1, 247 aa)
- Eno, Enolase (COG0148; EC 4.2.1.11): G8A07_RS16275 (WP_195793079.1, 428 aa)
- PykF, Pyruvate kinase (COG0469; EC 2.7.1.40): G8A07_RS04680 (WP_195795938.1, 476 aa)
Not found in this genome: Hxk (COG5026), OxdD (COG2140), Pfk2 (COG4809), Fba1 (COG3588), FbaB (COG1830), GpmI (COG0696), ApgM (COG3635)
